Phenylalanine metabolism in Campylobacter ureolyticus CIT007
Subsystem of AGORA2 Campylobacter ureolyticus CIT007, a genome-scale metabolic model of Campylobacter ureolyticus CIT007, version 2.01. It holds 10 reactions and 9 genes.

1. 3-deoxy-D-arabino-heptulosonate 7-phosphate synthetase (DDPA), EC 4.1.2.15
   D-Erythrose 4-phosphate + H2O + Phosphoenolpyruvate -> 2-Dehydro-3-deoxy-D-arabino-heptonate 7-phosphate + phosphate  (cytosol)
   Genes: Campylobacter_ureolyticus_CIT007__.RAST.CDS.1493 and unknown genes

2. 3-dehydroquinate synthase (DHQS), EC 4.2.3.4
   2-Dehydro-3-deoxy-D-arabino-heptonate 7-phosphate -> 3-Dehydroquinate + phosphate  (cytosol)
   Genes: Campylobacter_ureolyticus_CIT007__.RAST.CDS.266

3. 3-dehydroquinate dehydratase, irreversible (DHQTi), EC 4.2.1.10
   3-Dehydroquinate -> 3-Dehydroshikimate + H2O  (cytosol)
   Genes: Campylobacter_ureolyticus_CIT007__.RAST.CDS.1430

4. shikimate dehydrogenase (SHK3Dr), EC 1.1.1.25
   3-Dehydroshikimate + H+ + NADPH <-> NADP+ + Shikimate  (cytosol)
   Genes: Campylobacter_ureolyticus_CIT007__.RAST.CDS.938

5. shikimate kinase (SHKK), EC 2.7.1.71
   ATP + Shikimate -> ADP + H+ + Shikimate 5-phosphate  (cytosol)
   Genes: Campylobacter_ureolyticus_CIT007__.RAST.CDS.886

6. 3-phosphoshikimate 1-carboxyvinyltransferase (PSCVT), EC 2.5.1.19
   Phosphoenolpyruvate + Shikimate 5-phosphate <-> 5-O-(1-Carboxyvinyl)-3-phosphoshikimate + phosphate  (cytosol)
   Genes: Campylobacter_ureolyticus_CIT007__.RAST.CDS.122

7. chorismate synthase (CHORS), EC 4.2.3.5
   5-O-(1-Carboxyvinyl)-3-phosphoshikimate -> chorismate + phosphate  (cytosol)
   Genes: Campylobacter_ureolyticus_CIT007__.RAST.CDS.413

8. L-arogenate:2-oxoglutarate aminotransferase (LARGNAT), EC 2.6.1.57
   L-Arogenate + Oxaloacetate <-> L-aspartate + Prephenate  (cytosol)
   Genes: Campylobacter_ureolyticus_CIT007__.RAST.CDS.455

9. prephenate dehydratase (PPNDH), EC 4.2.1.51
   H+ + Prephenate -> CO2 + H2O + keto-phenylpyruvate  (cytosol)
   Genes: Campylobacter_ureolyticus_CIT007__.RAST.CDS.454

10. Phenylalanine Transaminase (PHETA1), EC 2.6.1.1, 2.6.1.42, 2.6.1.5, 2.6.1.57, 2.6.1.58, 2.6.1.9
   2-Oxoglutarate + L-phenylalanine <-> L-glutamate + keto-phenylpyruvate  (cytosol)
   Genes: Campylobacter_ureolyticus_CIT007__.RAST.CDS.455 and Campylobacter_ureolyticus_CIT007__.RAST.CDS.455

Genes: Campylobacter_ureolyticus_CIT007__.RAST.CDS.413, Campylobacter_ureolyticus_CIT007__.RAST.CDS.1493, Campylobacter_ureolyticus_CIT007__.RAST.CDS.266, Campylobacter_ureolyticus_CIT007__.RAST.CDS.1430, Campylobacter_ureolyticus_CIT007__.RAST.CDS.455, Campylobacter_ureolyticus_CIT007__.RAST.CDS.454, Campylobacter_ureolyticus_CIT007__.RAST.CDS.122, Campylobacter_ureolyticus_CIT007__.RAST.CDS.938, Campylobacter_ureolyticus_CIT007__.RAST.CDS.886